A KEGG organism pathway
Organism: Huiozyma naganishii (Eukaryotes > Fungi > Ascomycetes > Saccharomycetes)
Derived from the reference map by orthology, which does not show that the pathway is active here.

Interactions and regulation (reference wiring, genes placed by orthology)
- Key: -> activation, -| inhibition, => induced expression, =| repressed expression, --- binding, -+- dissociation, ..> indirect effect, -/- lost interaction, ... state change.
- KNAG0C01600/KNAG0I01080 --- KNAG0A02620
- the complex of KNAG0C01270/KNAG0K02140 + KNAG0M01220 --- the complex of KNAG0G03540 + KNAG0E03110
- KNAG0G03540 --- KNAG0E03110

Genes
- KNAG0A02620 (KNAG_0A02620): hypothetical protein [K00914; EC 2.7.1.137]
- KNAG0C01990 (KNAG_0C01990): hypothetical protein [K00921; EC 2.7.1.150]
- KNAG0A03980 (KNAG_0A03980): hypothetical protein [K01077; EC 3.1.3.1]
- KNAG0B02090 (KNAG_0B02090): V-type H+-transporting ATPase subunit H [K02144]
- KNAG0C04050 (KNAG_0C04050): hypothetical protein [K02145; EC 7.1.2.2]
- KNAG0B06650 (KNAG_0B06650): V-type H+-transporting ATPase subunit d [K02146]
- KNAG0B01330 (KNAG_0B01330): V-type H+-transporting ATPase subunit B [K02147]
- KNAG0H00350 (KNAG_0H00350): V-type H+-transporting ATPase subunit C [K02148]
- KNAG0B03750 (KNAG_0B03750): V-type H+-transporting ATPase subunit D [K02149]
- KNAG0E00490 (KNAG_0E00490): V-type H+-transporting ATPase subunit E [K02150]
- KNAG0D03820 (KNAG_0D03820): V-type H+-transporting ATPase subunit F [K02151]
- KNAG0B04820 (KNAG_0B04820): V-type H+-transporting ATPase subunit G [K02152]
- KNAG0I01180 (KNAG_0I01180): V-type H+-transporting ATPase subunit e [K02153]
- KNAG0G02800 (KNAG_0G02800): V-type H+-transporting ATPase subunit a [K02154]
- KNAG0M02640 (KNAG_0M02640): V-type H+-transporting ATPase subunit a [K02154]
- KNAG0D00850 (KNAG_0D00850): V-type H+-transporting ATPase 16kDa proteolipid subunit [K02155]
- KNAG0G00620 (KNAG_0G00620): V-type H+-transporting ATPase 16kDa proteolipid subunit [K02155]
- KNAG0I00370 (KNAG_0I00370): V-type H+-transporting ATPase 16kDa proteolipid subunit [K02155]
- KNAG0F02690 (KNAG_0F02690): V-type H+-transporting ATPase 21kDa proteolipid subunit [K03661]
- KNAG0J01910 (KNAG_0J01910): hypothetical protein [K04648]
- KNAG0H02920 (KNAG_0H02920): hypothetical protein [K07342]
- KNAG0G03540 (KNAG_0G03540): tubulin alpha [K07374]
- KNAG0E03110 (KNAG_0E03110): tubulin beta [K07375]
- KNAG0C01600 (KNAG_0C01600): hypothetical protein [K07888, K07889]
- KNAG0I01080 (KNAG_0I01080): hypothetical protein [K07889]
- KNAG0M01220 (KNAG_0M01220): hypothetical protein [K07897; EC 3.6.5.2]
- KNAG0J02520 (KNAG_0J02520): hypothetical protein [K08333; EC 2.7.11.1]
- KNAG0H01510 (KNAG_0H01510): hypothetical protein [K08334]
- KNAG0M00820 (KNAG_0M00820): hypothetical protein [K08336]
- KNAG0E00720 (KNAG_0E00720): hypothetical protein [K08337]
- KNAG0J01650 (KNAG_0J01650): hypothetical protein [K08339]
- KNAG0B02310 (KNAG_0B02310): hypothetical protein [K08341]
- KNAG0F00890 (KNAG_0F00890): hypothetical protein [K08342; EC 3.4.22.-]
- KNAG0D00610 (KNAG_0D00610): hypothetical protein [K08343]
- KNAG0C06460 (KNAG_0C06460): hypothetical protein [K08492]
- KNAG0F02840 (KNAG_0F02840): hypothetical protein [K08517]
- KNAG0C03680 (KNAG_0C03680): hypothetical protein [K09481]
- KNAG0A07340 (KNAG_0A07340): cation-dependent mannose-6-phosphate receptor [K10089]
- KNAG0C01270 (KNAG_0C01270): dynein cytoplasmic 1 heavy chain [K10413]
- KNAG0K02140 (KNAG_0K02140): dynein cytoplasmic 1 intermediate chain [K10415]
- KNAG0C03200 (KNAG_0C03200): dynein light chain LC8-type [K10418]
- KNAG0B05970 (KNAG_0B05970): hypothetical protein [K10956]
- KNAG0C01660 (KNAG_0C01660): hypothetical protein [K10956]
- KNAG0D00620 (KNAG_0D00620): hypothetical protein [K12182]
- KNAG0H03650 (KNAG_0H03650): centractin [K16575]
- KNAG0G03620 (KNAG_0G03620): hypothetical protein [K20131]
- KNAG0J00770 (KNAG_0J00770): hypothetical protein [K20179]
- KNAG0A02200 (KNAG_0A02200): hypothetical protein [K20180]
- KNAG0A02800 (KNAG_0A02800): hypothetical protein [K20181]
- KNAG0B06150 (KNAG_0B06150): hypothetical protein [K20182]
- KNAG0D04480 (KNAG_0D04480): hypothetical protein [K20183]
- KNAG0D01820 (KNAG_0D01820): hypothetical protein [K20184]
- KNAG0F02490 (KNAG_0F02490): hypothetical protein [K20195]
- KNAG0B01280 (KNAG_0B01280): hypothetical protein [K21156]

This pathway is Phagosome - Huiozyma naganishii.
KEGG pathway kng04145
Class: Cellular Processes > Transport and catabolism
